Multi-process regulation > UPR (Unfolded Protein Response) signalling > S1P/S2P-bZIP17/28 pathway
Oropetium thomaeum, MapMan bin assignment (PLAZA 5.0)

Identifier: 27.11.2
Parent bin: Multi-process regulation > UPR (Unfolded Protein Response) signalling
Child terms with annotated genes: Multi-process regulation > UPR (Unfolded Protein Response) signalling > S1P/S2P-bZIP17/28 pathway > transcription factor protease (S1P) (1); Multi-process regulation > UPR (Unfolded Protein Response) signalling > S1P/S2P-bZIP17/28 pathway > transcription factor protease (S2P) (1); Multi-process regulation > UPR (Unfolded Protein Response) signalling > S1P/S2P-bZIP17/28 pathway > transcription factor (bZIP17/28) (2); Multi-process regulation > UPR (Unfolded Protein Response) signalling > S1P/S2P-bZIP17/28 pathway > regulatory co-chaperone (BAG7) (1)

Multi-process regulation > UPR (Unfolded Protein Response) signalling > S1P/S2P-bZIP17/28 pathway > transcription factor protease (S1P) (1):
Ot_Chr10_g24055

Multi-process regulation > UPR (Unfolded Protein Response) signalling > S1P/S2P-bZIP17/28 pathway > transcription factor protease (S2P) (1):
Ot_Chr3_g11754

Multi-process regulation > UPR (Unfolded Protein Response) signalling > S1P/S2P-bZIP17/28 pathway > transcription factor (bZIP17/28) (2):
Ot_Chr5_gn36021, Ot_Chr7_g10377

Multi-process regulation > UPR (Unfolded Protein Response) signalling > S1P/S2P-bZIP17/28 pathway > regulatory co-chaperone (BAG7) (1):
Ot_Chr10_g16863
